pyruvate carboxylase deficiency pathway
Chinchilla lanigera, Rat Genome Database Pathway Ontology annotations

An autosomal recessive metabolic disorder resulting from impaired pyruvate metabolism. An absent or decreased activity of pyruvate carboxylase results in an altered pyruvate pathway.

Identifier: PW:0001775
Synonyms: pyruvate carboxylase deficiency disease pathway
Parent terms: is a inborn error of pyruvate metabolism pathway
Evidence codes: ISO sequence orthology

Genes annotated directly: ISO from SMPDB (5):
- Aars1 (alanyl-tRNA synthetase 1)
- Aars2 (alanyl-tRNA synthetase 2, mitochondrial)
- Agxt (alanine--glyoxylate and serine--pyruvate aminotransferase)
- Gpt (glutamic--pyruvic transaminase)
- Pc (pyruvate carboxylase)
